eumelanin biosynthesis

Organism: Arabidopsis thaliana
Source: AraCyc 15.0
This pathway was predicted computationally in this organism.

Reaction steps:
1. L-dopachrome => 5,6-dihydroxyindole-2-carboxylate (EC 5.3.3.12; DOPACHROME-DELTA-ISOMERASE-RXN)
   enzyme: L-dopachrome isomerase, encoded by AT5G57170.2, AT5G01650.2, AT3G51660.1; evidence: computational
2. 5,6-dihydroxyindole-2-carboxylate + oxygen + a reduced electron acceptor => indole-5,6-quinone-2-carboxylate + 2 H2O + an oxidized electron acceptor (RXN-11406)
   no enzyme is linked to this step in the database
3. H+ + L-dopachrome => 5,6-dihydroxyindole + CO2 (RXN-11403; spontaneous)
4. 5,6-dihydroxyindole + oxygen + a reduced electron acceptor => indole-5,6-quinone + 2 H2O + an oxidized electron acceptor (RXN-11404)
   no enzyme is linked to this step in the database
5. indole-5,6-quinone + indole-5,6-quinone-2-carboxylate => melanochrome (RXN-11408)
   no enzyme is linked to this step in the database
   follows step 2
6. n melanochrome => eumelanin (RXN-11444)
   no enzyme is linked to this step in the database

Genes (3): AT5G57170, AT5G01650, AT3G51660

Identifier: PWY-6498
Synonyms: melanochrome biosynthesis; melanogenesis
Pathway class: Other Biosynthesis
Evidence: computational

Summary:
Supporting evidence for this pathway in Arabidopsis thaliana col: Enzyme(s) that catalyzes one or more of the key reactions in this pathway were predicted in Arabidopsis thaliana col. 

Summary from MetaCyc:

Eumelanin is a common type of melanin pigment, which is found in hair and skin. There are two types of eumelanin, black and brown, which differ by their pattern of polymer bonds. A small amount of black eumelanin in the absence of other pigments causes grey hair, while a small amount of brown eumelanin in the absence of other pigments causes yellow (blond) color hair.

Spectroscopic studies of the biosynthesis of eumelanin showed that it takes place in three chromophoric phases. The first phase corresponds to the formation of the red pigment L-dopachrome (λmax 475 nm) (see L-dopachrome biosynthesis). The second phase corresponds to a purple intermediate, which was designated melanochrome, with a broad absorption maximum at 540 nm, and the third phase is characterized by a general absorption due to eumelanin.

The oxidation of L-dopachrome to melanochrome occurs spontaneously in vitro but has been shown to be under enzymatic control in vivo. L-dopachrome is converted into two compounds - a spontaneous decarboxylation to 5,6-dihydroxyindole, and an enzymatic tautomerization to 5,6-dihydroxyindole-2-carboxylate [PMID 4031539]. Both of these products are then oxidized to quinones, which are polymerized to form melanochrome and eventually eumelanin.

In vertebrates, the pathway involves the activities of three related proteins, all members of the tyrosinase gene family: tyrosinase (HS01248), tyrosinase-related protein 1 (G-11989) and tyrosinase-related protein 2 (G-11991).

The enzymatic activities of tyrosinase and tyrosinase-related protein 2 (L-dopachrome tautomerase) are well established. Tyrosinase is the initial, rate-limiting enzyme of melanogenesis, catalyzing the first two steps from L-tyrosine via L-dopa to dopaquinone, which goes through a series of spontaneous reactions yielding L-dopachrome (see L-dopachrome biosynthesis). Subsequently, the G-11991-encoded L-dopachrome tautomerase converts L-dopachrome into 5,6-dihydroxyindole-2-carboxylate (DHICA).

The role of the third family member, G-11989, is less clear. Despite its structural similarity to Tyr and Dct, the enzymatic function of Tyrp1 is controversial and might be species-specific [PMID 11775055]. A MONOMER-15620 (DHICA oxidase) activity has been demonstrated for the murine G-11989 protein [PMID 8027058, 7813420, 7855068], but in humans HS01248 and not TYRP1 performs this function [PMID 9758418, 11171088]. As Tyr and Tyrp1 are part of the ‘melanogenic complex’ and are known to form heterodimers, it is possible that the main function of human Tyrp1 is to stabilize tyrosinase [PMID 7787879, 9822646, 18042623].

The two products of L-dopachrome oxidation, indole-5,6-quinone and indole-5,6-quinone-2-carboxylate, polymerize to form a mixture of different dimers and trimers, known under the name melanochrome. The polymerization can be induced by the presence of certain metal ions such as Ni2+ or Zn2+, but could also be catalyzed enzymatically by tyrosinase or by peroxidases. Different routes were shown to result in the formation of different compounds. For example, studies using 5,6-dihydroxyindole as substrate found that the predominant product was the 2-2'-linked dimer 2-(5,6-dihydroxy-1H-indol-2-yl)-1H-indole-5,6-diol when metal ions were added, but the 2-4'-linked dimer 2-(5,6-dihydroxy-1H-indol-4-yl)-1H-indole-5,6-diol when tyrosinase was added. When peroxidase was added to the reaction, the 2-4'-linked dimer was still formed, but a third product, the 2-7'-linked dimer 2-(5,6-dihydroxy-1H-indol-7-yl)-1H-indole-5,6-diol was also present. Similarly, when indole-5,6-quinone-2-carboxylate was used as substrate, the predominant product was the 4-4'-linked dimer 4-(2-carboxylato-5,6-dihydroxy-1H-indol-4-yl)-5,6-dihydroxy-1H-indole-2-carboxylate when metal ions were added, but the 4-7'-linked dimer 7-(2-carboxylato-5,6-dihydroxy-1H-indol-4-yl)-5,6-dihydroxy-1H-indole-2-carboxylate when tyrosinase was added.

Defects in TYR result in various forms of albinism. Mutations in TYRP1 in mice result in brown fur, but mutations in the human gene result in a form of oculocutaneous albinism (OCA3).
